Pathway: ErbB signaling pathway - Gambusia affinis (western mosquitofish)
KEGG pathway gaf04012
Organism: Gambusia affinis (western mosquitofish) (Eukaryotes > Animals > Fishes > other Teleostei)
Projected from a reference pathway through KEGG orthologs, so not all of it need apply to this organism.
Class: Environmental Information Processing > Signal transduction

The ErbB family of receptor tyrosine kinases (RTKs) couples binding of extracellular growth factor ligands to intracellular signaling pathways regulating diverse biologic responses, including proliferation, differentiation, cell motility, and survival. Ligand binding to the four closely related members of this RTK family -epidermal growth factor receptor (EGFR, also known as ErbB-1 or HER1), ErbB-2 (HER2), ErbB-3 (HER3), and ErbB-4 (HER4)-induces the formation of receptor homo- and heterodimers and the activation of the intrinsic kinase domain, resulting in phosphorylation on specific tyrosine residues (pY) within the cytoplasmic tail. Signaling effectors containing binding pockets for pY-containing peptides are recruited to activated receptors and induce the various signaling pathways. The Shc- and/or Grb2-activated mitogen-activated protein kinase (MAPK) pathway is a common target downstream of all ErbB receptors. Similarly, the phosphatidylinositol-3-kinase (PI-3K) pathway is directly or indirectly activated by most ErbBs. Several cytoplasmic docking proteins appear to be recruited by specific ErbB receptors and less exploited by others. These include the adaptors Crk, Nck, the phospholipase C gamma (PLCgamma), the intracellular tyrosine kinase Src, or the Cbl E3 ubiquitin protein ligase.

## Interactions and regulation (reference wiring, genes placed by orthology)
egf activates egfra/122824379 [EGFR].
egfra/122824379 [EGFR] activates plcg1/plcg2/122838256 [PLCG1], stat5a/122823242 [STAT5B], crkl/crk/122845411 [CRK] and shc1 group (shc1, shc2, shc3, 122841451 [SHC4]) by phosphorylation.
egfra/122824379 [EGFR] activates src/122833419 [SRC] and grb2b.
plcg1/plcg2/122838256 [PLCG1] is linked to camk2b2 group (camk2b2, camk2d1, camk2b1, camk2d2, camk2g2, camk2a, 122823381 [CAMK2]) via D-myo-Inositol 1,4,5-trisphosphate.
plcg1/plcg2/122838256 [PLCG1] is linked to prkcab group (prkcab, prkcaa, prkcbb, prkcg, 122829859 [PRKCB]) via Diacylglycerol.
src/122833419 [SRC] activates ptk2aa/122831778 [PTK2] by phosphorylation.
crkl/crk/122845411 [CRK] activates abl1/abl2.
shc1 group activates grb2b.
grb2b activates sos2/122829977 [SOS].
sos2/122829977 [SOS] activates hrasb/kras/zgc:55558.
hrasb/kras/zgc:55558 activates braf/raf1a/araf.
braf/raf1a/araf activates map2k1/map2k2a by phosphorylation.
map2k1/map2k2a activates mapk3/mapk1 by phosphorylation.
mapk3/mapk1 activates myca/mych/122841724 [MYC] and elk1 by phosphorylation.
grb2b activates gab1/122820216 [GAB1].
gab1/122820216 [GAB1] activates pik3cb group (pik3cb, pik3cd, pik3ca, pik3r1, pik3r2, 122820037 [PIK3CA_B_D], 122820582 [PIK3CA_B_D], 122841182 [PIK3CA_B_D], 122828562 [PIK3R1_2_3], 122838121 [PIK3R1_2_3], 122839127 [PIK3R1_2_3], 122841440 [PIK3R1_2_3]).
pik3cb group is linked to akt3b group (akt3b, akt2, akt3a, akt1) via Phosphatidylinositol-3,4,5-trisphosphate.
akt3b group activates mtor by phosphorylation.
akt3b group inhibits badb, gsk3ba, cdkn1ba/cdkn1bb and cdkn1d/cdkn1a by phosphorylation.
mtor activates rps6kb1b/rps6kb1a/122829839 [RPS6KB] by phosphorylation.
mtor inhibits eif4ebp1/122819541 [EIF4EBP1] by phosphorylation.
egfra/122824379 [EGFR] activates plcg1/plcg2/122838256 [PLCG1], cbl/122844650 [CBL], stat5a/122823242 [STAT5B] and crkl/crk/122845411 [CRK] by phosphorylation.
egfra/122824379 [EGFR] activates src/122833419 [SRC] and grb2b.
egfra/122824379 [EGFR] acts indirectly on nck1b/nck2a.
nck1b/nck2a activates pak1 group (pak1, pak2b, pak4, pak5, pak6b, 122846228 [PAK2], 122845082 [PAK3], 122846527 [PAK6]).
pak1 group acts indirectly on map2k4a/map2k4b/map2k7.
map2k4a/map2k4b/map2k7 activates mapk8b group (mapk8b, mapk9, mapk8a, mapk10) by phosphorylation.
mapk8b group activates june/jun/122841430 [JUN] and elk1 by phosphorylation.
tgfa activates egfra/122824379 [EGFR].
btc activates egfra/122824379 [EGFR] and 122826847 [ERBB4]/122839361 [ERBB4].
122826847 [ERBB4]/122839361 [ERBB4] activates shc1 group by phosphorylation.
122826847 [ERBB4]/122839361 [ERBB4] activates grb2b and pik3cb group.
122826847 [ERBB4]/122839361 [ERBB4] activates stat5a/122823242 [STAT5B] by phosphorylation.
hbegfa activates egfra/122824379 [EGFR] and 122826847 [ERBB4]/122839361 [ERBB4].
122828663 [EREG] activates egfra/122824379 [EGFR] and 122826847 [ERBB4]/122839361 [ERBB4].
erbb2 activates shc1 group by phosphorylation.
erbb2 activates grb2b.
nrg2b/nrg2a activates erbb3b/122834715 [ERBB3] and 122826847 [ERBB4]/122839361 [ERBB4].
erbb3b/122834715 [ERBB3] activates pik3cb group.
The complex of erbb3b/122834715 [ERBB3] + erbb2 activates shc1 group by phosphorylation.
The complex of erbb3b/122834715 [ERBB3] + erbb2 activates grb2b.
nrg3b/122842618 [NRG3] activates 122826847 [ERBB4]/122839361 [ERBB4].
122835297 [NRG4] activates 122826847 [ERBB4]/122839361 [ERBB4].
The complex of 122826847 [ERBB4]/122839361 [ERBB4] + erbb2 activates shc1 group by phosphorylation.
The complex of 122826847 [ERBB4]/122839361 [ERBB4] + erbb2 activates grb2b and pik3cb group.

## Genes
122820037: LOW QUALITY PROTEIN: phosphatidylinositol 4,5-bisphosphate 3-kinase catalytic subunit alpha isoform-like [K00922; EC 2.7.1.153]
122820582: phosphatidylinositol 4,5-bisphosphate 3-kinase catalytic subunit alpha isoform-like isoform X1 [K00922; EC 2.7.1.153]
pik3cb (122832421): phosphatidylinositol 4,5-bisphosphate 3-kinase catalytic subunit beta isoform [K00922; EC 2.7.1.153]
pik3cd (122834357): phosphatidylinositol 4,5-bisphosphate 3-kinase catalytic subunit delta isoform isoform X1 [K00922; EC 2.7.1.153]
pik3ca (122838977): phosphatidylinositol 4,5-bisphosphate 3-kinase catalytic subunit alpha isoform [K00922; EC 2.7.1.153]
122841182: phosphatidylinositol 4,5-bisphosphate 3-kinase catalytic subunit alpha isoform [K00922; EC 2.7.1.153]
plcg1 (122828386): 1-phosphatidylinositol 4,5-bisphosphate phosphodiesterase gamma-1 [K01116; EC 3.1.4.11]
122838256: 1-phosphatidylinositol 4,5-bisphosphate phosphodiesterase gamma-1-like [K01116; EC 3.1.4.11]
badb (122820788): Bcl-2-antagonist of cell death [K02158]
pik3r1 (122819260): phosphatidylinositol 3-kinase regulatory subunit alpha isoform X1 [K02649]
122828562: phosphatidylinositol 3-kinase regulatory subunit alpha-like isoform X1 [K02649]
122838121: phosphatidylinositol 3-kinase regulatory subunit gamma-like isoform X1 [K02649]
122839127: phosphatidylinositol 3-kinase regulatory subunit gamma-like isoform X1 [K02649]
122841440: phosphatidylinositol 3-kinase regulatory subunit gamma-like [K02649]
pik3r2 (122841509): phosphatidylinositol 3-kinase regulatory subunit beta isoform X1 [K02649]
prkcab (122822576): protein kinase C alpha type isoform X1 [K02677; EC 2.7.11.13]
prkcaa (122829343): protein kinase C, alpha, a isoform X1 [K02677; EC 2.7.11.13]
hrasb (122835505): HRas proto-oncogene, GTPase b [K02833]
gsk3ba (122839429): glycogen synthase kinase-3 beta isoform X1 [K03083; EC 2.7.11.26]
122829977: son of sevenless [K03099]
sos2 (122845940): son of sevenless homolog 2 isoform X1 [K03099]
egf (122837113): pro-epidermal growth factor isoform X1 [K04357]
122824379: melanoma receptor tyrosine-protein kinase isoform X1 [K04361; EC 2.7.10.1]
egfra (122841048): epidermal growth factor receptor [K04361; EC 2.7.10.1]
grb2b (122822113): growth factor receptor-bound protein 2b [K04364]
braf (122826068): serine/threonine-protein kinase B-raf isoform X1 [K04365; EC 2.7.11.1]
raf1a (122832939): raf-1 proto-oncogene, serine/threonine kinase a isoform X1 [K04366; EC 2.7.11.1]
map2k1 (122835026): dual specificity mitogen-activated protein kinase kinase 1 [K04368; EC 2.7.12.2]
map2k2a (122839029): dual specificity mitogen-activated protein kinase kinase 2a [K04369; EC 2.7.12.2]
mapk3 (122821961): mitogen-activated protein kinase 3 [K04371; EC 2.7.11.24]
mapk1 (122828763): mitogen-activated protein kinase 1 [K04371; EC 2.7.11.24]
elk1 (122842806): ETS domain-containing protein Elk-1 [K04375]
myca (122824063): transcriptional regulator Myc-A isoform X1 [K04377]
mych (122834505): myelocytomatosis oncogene homolog [K04377]
122841724: transcriptional regulator Myc-B-like [K04377]
pak1 (122832166): serine/threonine-protein kinase PAK 1 isoform X1 [K04409; EC 2.7.11.1]
pak2b (122838969): serine/threonine-protein kinase PAK 2b [K04410; EC 2.7.11.1]
122846228: serine/threonine-protein kinase PAK 2-like [K04410; EC 2.7.11.1]
map2k4a (122822534): dual specificity mitogen-activated protein kinase kinase 4a isoform X1 [K04430; EC 2.7.12.2]
map2k4b (122823156): dual specificity mitogen-activated protein kinase kinase 4b isoform X1 [K04430; EC 2.7.12.2]
map2k7 (122830227): dual specificity mitogen-activated protein kinase kinase 7 isoform X1 [K04431; EC 2.7.12.2]
crkl (122819530): C-crk adapter molecule crk [K04438]
crk (122832221): C-crk adapter molecule crk [K04438]
122845411: C-crk adapter molecule crk [K04438]
mapk8b (122823403): mitogen-activated protein kinase 8 isoform X1 [K04440; EC 2.7.11.24]
mapk9 (122836543): mitogen-activated protein kinase 9 isoform X1 [K04440; EC 2.7.11.24]
mapk8a (122842229): mitogen-activated protein kinase 8 isoform X1 [K04440; EC 2.7.11.24]
mapk10 (122846859): mitogen-activated protein kinase 10 isoform X1 [K04440; EC 2.7.11.24]
june (122819303): junE proto-oncogene, AP-1 transcription factor subunit [K04448]
jun (122839073): transcription factor AP-1 [K04448]
122841430: transcription factor AP-1-like [K04448]
akt3b (122830299): RAC-gamma serine/threonine-protein kinase [K04456; EC 2.7.11.1]
akt2 (122832319): RAC-beta serine/threonine-protein kinase [K04456; EC 2.7.11.1]
akt3a (122842084): RAC-gamma serine/threonine-protein kinase isoform X1 [K04456; EC 2.7.11.1]
akt1 (122846204): RAC-alpha serine/threonine-protein kinase [K04456; EC 2.7.11.1]
camk2b2 (122819288): calcium/calmodulin-dependent protein kinase type II subunit beta isoform X1 [K04515; EC 2.7.11.17]
camk2d1 (122819998): calcium/calmodulin-dependent protein kinase type II delta 1 chain isoform X1 [K04515; EC 2.7.11.17]
122823381: calcium/calmodulin-dependent protein kinase type II subunit gamma isoform X1 [K04515; EC 2.7.11.17]
camk2b1 (122828221): calcium/calmodulin-dependent protein kinase (CaM kinase) II beta 1 isoform X1 [K04515; EC 2.7.11.17]
camk2d2 (122828909): calcium/calmodulin-dependent protein kinase type II delta 2 chain isoform X1 [K04515; EC 2.7.11.17]
camk2g2 (122842113): calcium/calmodulin-dependent protein kinase type II subunit gamma isoform X1 [K04515; EC 2.7.11.17]
camk2a (122844803): calcium/calmodulin-dependent protein kinase type II subunit alpha [K04515; EC 2.7.11.17]
122829839: ribosomal protein S6 kinase beta-2-like [K04688; EC 2.7.11.1]
rps6kb1b (122833320): ribosomal protein S6 kinase beta-1 [K04688; EC 2.7.11.1]
rps6kb1a (122844974): ribosomal protein S6 kinase beta-1 [K04688; EC 2.7.11.1]
cbl (122833186): E3 ubiquitin-protein ligase CBL [K04707; EC 2.3.2.27]
122844650: E3 ubiquitin-protein ligase CBL-like isoform X1 [K04707; EC 2.3.2.27]
erbb2 (122823551): receptor tyrosine-protein kinase erbB-2 [K05083; EC 2.7.10.1]
erbb3b (122828517): receptor tyrosine-protein kinase erbB-3b isoform X1 [K05084; EC 2.7.10.1]
122834715: receptor tyrosine-protein kinase erbB-3-like [K05084; EC 2.7.10.1]
122826847: receptor tyrosine-protein kinase erbB-4-like isoform X1 [K05085; EC 2.7.10.1]
122839361: receptor tyrosine-protein kinase erbB-4-like isoform X1 [K05085; EC 2.7.10.1]
nrg2b (122837230): neuregulin 2 [K05456]
nrg2a (122844437): neuregulin 2 [K05456]
nrg3b (122823056): neuregulin 3 [K05457]
122842618: neuregulin 3 [K05457]
122835297: neuregulin 4 [K05458]
122833419: proto-oncogene tyrosine-protein kinase Src-like isoform X1 [K05704; EC 2.7.10.2]
src (122834903): proto-oncogene tyrosine-protein kinase Src isoform X1 [K05704; EC 2.7.10.2]
122831778: focal adhesion kinase 1-like isoform X1 [K05725; EC 2.7.10.2]
ptk2aa (122843807): protein tyrosine kinase 2aa isoform X1 [K05725; EC 2.7.10.2]
122845082: serine/threonine-protein kinase PAK 3 isoform X1 [K05733; EC 2.7.11.1]
pak4 (122832877): serine/threonine-protein kinase PAK 4 isoform X1 [K05734; EC 2.7.11.1]
pak6b (122825613): serine/threonine-protein kinase PAK 6b isoform X1 [K05735; EC 2.7.11.1]
122846527: serine/threonine-protein kinase PAK 6 [K05735; EC 2.7.11.1]
pak5 (122825003): serine/threonine-protein kinase PAK 5 isoform X1 [K05736; EC 2.7.11.1]
plcg2 (122835085): 1-phosphatidylinositol 4,5-bisphosphate phosphodiesterase gamma-2 [K05859; EC 3.1.4.11]
shc1 (122830934): SHC-transforming protein 1 [K06279]
abl1 (122819488): tyrosine-protein kinase ABL1 isoform X1 [K06619; EC 2.7.10.2]
cdkn1ba (122826720): cyclin-dependent kinase inhibitor 1B [K06624]
cdkn1bb (122835664): cyclin-dependent kinase inhibitor 1B [K06624]
cdkn1d (122826725): cyclin-dependent kinase inhibitor 1A [K06625]
cdkn1a (122834621): cyclin-dependent kinase inhibitor 1A [K06625]
mtor (122831342): serine/threonine-protein kinase mTOR isoform X1 [K07203; EC 2.7.11.1]
122819541: eukaryotic translation initiation factor 4E binding protein 1 [K07205]
eif4ebp1 (122828327): eukaryotic translation initiation factor 4E binding protein 1 [K07205]
nck1b (122824572): NCK adaptor protein 1 [K07365]
zgc:55558 (122822359): GTPase KRas [K07827]
kras (122836263): GTPase KRas isoform X1 [K07827]
hbegfa (122837147): heparin-binding EGF-like growth factor [K08523]
tgfa (122833553): transforming growth factor, alpha [K08774]
araf (122827739): serine/threonine-protein kinase A-Raf [K08845; EC 2.7.11.1]
abl2 (122838040): tyrosine-protein kinase ABL2 isoform X1 [K08887; EC 2.7.10.2]
122820216: GRB2-associated-binding protein 1 [K09593]
gab1 (122829135): GRB2-associated-binding protein 1 [K09593]
btc (122846846): betacellulin [K09783]
122828663: epiregulin [K09784]
stat5a (122821445): signal transducer and activator of transcription 5A [K11224]
122823242: signal transducer and activator of transcription 5B-like isoform X1 [K11224]
shc2 (122838868): SHC-transforming protein 2 [K17447]
shc3 (122819636): SHC-transforming protein 3 [K17448]
122841451: SHC-transforming protein 4 [K17449]
prkcbb (122822281): protein kinase C beta type isoform X1 [K19662; EC 2.7.11.13]
122829859: protein kinase C beta type-like isoform X1 [K19662; EC 2.7.11.13]
prkcg (122830524): protein kinase C gamma type isoform X1 [K19663; EC 2.7.11.13]
nck2a (122839537): NCK adaptor protein 2 [K19862]
